Organism: Micromonospora coxensis. Proteins placed by automatic annotation (unreviewed entries).

Member: 6-carboxytetrahydropterin synthase (EC 4.1.2.50). Genes: GA0070614_1079 (A0A1C5HBJ2)
  7,8-dihydroneopterin 3'-triphosphate + H2O = 6-carboxy-5,6,7,8-tetrahydropterin + triphosphate + acetaldehyde + 2 H(+) [RHEA:27966]

Pathway: 7-cyano-7-deazaguanine biosynthesis (purine metabolism) in Micromonospora coxensis.
